Adenosylcobalamin biosynthesis in Sphingomonas zeae

Class: Cofactor biosynthesis. Proteins placed by automatic annotation (unreviewed entries).

Sub-pathway: cob(II)yrinate a,c-diamide from sirohydrochlorin (anaerobic route)
Step 10 of 10: cobyrinate a,c-diamide synthase (glutamine-hydrolyzing) (EC 6.3.5.11). Genes: cbiA (HP438_15140, A0A7Y6EGC3)
  cob(II)yrinate + 2 L-glutamine + 2 ATP + 2 H2O = cob(II)yrinate a,c diamide + 2 L-glutamate + 2 ADP + 2 phosphate + 2 H(+) [RHEA:26289]

Sub-pathway: adenosylcobalamin from cob(II)yrinate a,c-diamide
Step 2 of 7: corrinoid adenosyltransferase (EC 2.5.1.17). Genes: HP438_10105 (A0A7Y6B6B2), cobO (HP438_15155, A0A7Y6EIG0)
  2 cob(II)alamin + reduced [electron-transfer flavoprotein] + 2 ATP = 2 adenosylcob(III)alamin + 2 triphosphate + oxidized [electron-transfer flavoprotein] + 3 H(+) [RHEA:28671]
  2 cob(II)yrinate a,c diamide + reduced [electron-transfer flavoprotein] + 2 ATP = 2 adenosylcob(III)yrinate a,c-diamide + 2 triphosphate + oxidized [electron-transfer flavoprotein] + 3 H(+) [RHEA:11528]
Step 5 of 7: adenosylcobinamide-phosphate guanylyltransferase (EC 2.7.7.62); adenosylcobinamide kinase (EC 2.7.1.156). Genes: cobU (HP438_15160, A0A7Y6EIM7)
  adenosylcob(III)inamide phosphate + GTP + H(+) = adenosylcob(III)inamide-GDP + diphosphate [RHEA:22712]
  adenosylcob(III)inamide + GTP = adenosylcob(III)inamide phosphate + GDP + H(+) [RHEA:15765]
  adenosylcob(III)inamide + ATP = adenosylcob(III)inamide phosphate + ADP + H(+) [RHEA:15769]
Step 7 of 7: adenosylcobinamide-GDP ribazoletransferase (EC 2.7.8.26). Genes: cobS (HP438_15180, A0A7Y6B6G6)
  alpha-ribazole 5'-phosphate + adenosylcob(III)inamide-GDP = adenosylcob(III)alamin 5'-phosphate + GMP + H(+) [RHEA:23560]
  alpha-ribazole + adenosylcob(III)inamide-GDP = adenosylcob(III)alamin + GMP + H(+) [RHEA:16049]

Not placed at a step:
Other members. Genes: HP438_15105 (A0A7Y6B6F5), cobJ (HP438_15115, A0A7Y6B6G0), cobQ (HP438_15175, A0A7Y6B6G1), cobD (HP438_15170, A0A7Y6B6H4), cobM (HP438_15135, A0A7Y6B6V3), HP438_15120 (A0A7Y6B743), cobI (HP438_15110, A0A7Y6B7T3), cbiE (HP438_15125, A0A7Y6B864)
